# Chromatin organisation > histone modifications > histone deacetylation > HD1 histone deacetylase family > class-II histone deacetylase

Organism: Arabidopsis thaliana
Source: MapMan bin assignment (Mercator4 X4, Ensembl Plants 39)

Genes assigned to this bin (4):
- HDA05 (histone deacetylase 5)
- HDA08 (histone deacetylase 8)
- HDA15 (histone deacetylase 15)
- HDA18 (histone deacetylase of the RPD3/HDA1 superfamily 18)

Identifier: 12.3.2.1.2
Parent bin: Chromatin organisation > histone modifications > histone deacetylation > HD1 histone deacetylase family
